Pathway: Autophagy - animal - Pseudochaenichthys georgianus (South Georgia icefish)
KEGG pathway pgeo04140
Organism: Pseudochaenichthys georgianus (South Georgia icefish) (Eukaryotes > Animals > Fishes > other Teleostei)
Projected from a reference pathway through KEGG orthologs, so not all of it need apply to this organism.
Class: Cellular Processes > Transport and catabolism

Interactions and regulation (reference wiring, genes placed by orthology)
* The complex of igf1ra + insb/117443454 [INS] activates irs2b.
* The complex of igf1ra + insb/117443454 [INS] indirectly activates hrasb group (hrasb, kras, mrasa, rras, rras2, zgc:55558).
* irs2b activates pik3ca group (pik3ca, pik3cd, pik3cb, pik3r3b, pik3r1, pik3r2, 117462023 [PIK3CA_B_D], 117445659 [PIK3R1_2_3], 117462274 [PIK3R1_2_3]).
* pik3ca group activates Phosphatidylinositol-3,4,5-trisphosphate by phosphorylation.
* Phosphatidylinositol-3,4,5-trisphosphate activates pdpk1b.
* pdpk1b activates akt3b group (akt3b, akt2, akt3a, akt1, 117458421 [AKT]) by phosphorylation.
* akt3b group inhibits the complex of tsc2 + tsc1b by phosphorylation.
* The complex of tsc2 + tsc1b inhibits rhebl1/rheb.
* rhebl1/rheb activates the complex of rptor + deptor/si:dkeyp-97e7.9 + mtor + akt1s1 + mlst8.
* The complex of rptor + deptor/si:dkeyp-97e7.9 + mtor + akt1s1 + mlst8 activates igbp1 and rps6kb1b/rps6kb1a/117442473 [RPS6KB].
* The complex of rptor + deptor/si:dkeyp-97e7.9 + mtor + akt1s1 + mlst8 inhibits ulk1a/ulk1b/ulk2 and atg13 by phosphorylation.
* rps6kb1b/rps6kb1a/117442473 [RPS6KB] indirectly inhibits irs2b.
* igbp1 activates ppp2cab/117452313 [PPP2C]/117454053 [PPP2C].
* ppp2cab/117452313 [PPP2C]/117454053 [PPP2C] inhibits ulk1a/ulk1b/ulk2 by dephosphorylation.
* ulk1a/ulk1b/ulk2 activates atg2a/117467378 [ATG2], rb1cc1, atg13, becn1, 117441308 [AMBRA1] and smcr8b/smcr8a by phosphorylation.
* ulk1a/ulk1b/ulk2 binds atg101.
* atg13 activates atg9b/atg9a and vmp1/117458586 [VMP1].
* atg13 binds rb1cc1 and atg101.
* rb1cc1 activates atg16l1/117442082 [ATG16L2].
* vmp1/117458586 [VMP1] activates becn1.
* becn1 activates 117465101 [NRBF2] and pik3c3.
* 117465101 [NRBF2] activates pik3c3.
* pik3c3 activates 1-Phosphatidyl-D-myo-inositol by phosphorylation.
* atg2a/117467378 [ATG2] binds wipi1 group (wipi1, wipi2, wdr45b, wdr45, 117464773 [WIPI1_2]).
* wipi1 group activates atg16l1/117442082 [ATG16L2].
* 117441308 [AMBRA1] activates becn1 by phosphorylation.
* 117441308 [AMBRA1] activates traf6.
* traf6 activates ulk1a/ulk1b/ulk2 by ubiquitination.
* hrasb group indirectly activates pdpk1b.
* hrasb group activates raf1a.
* raf1a activates map2k1/map2k2a/map2k2b by phosphorylation.
* map2k1/map2k2a/map2k2b activates mapk3/mapk1 by phosphorylation.
* mapk3/mapk1 activates the complex of tsc2 + tsc1b by phosphorylation.
* 117459599 [PTEN] inhibits Phosphatidylinositol-3,4,5-trisphosphate by dephosphorylation.
* deptor/si:dkeyp-97e7.9 inhibits mtor.
* tank activates smcr8b/smcr8a by phosphorylation.
* The complex of c9orf72 + wdr41 + smcr8b/smcr8a activates rab42a group (rab42a, 117445384 [RAB8A], 117462036 [RAB8A], 117457991 [RAB39B], 117463514 [RAB39B]).
* rab42a group binds GDP.
* rab42a group binds GTP.
* rab42a group activates sqstm1.
* rab1ba group (rab1ba, 117443209 [RAB1A], 117450644 [RAB1A], 117450651 [RAB1A], 117457426 [RAB1A], 117459660 [RAB1A]) activates c9orf72.
* c9orf72 binds ulk1a/ulk1b/ulk2, atg13 and rb1cc1.
* hif1al/epas1a/hif1aa indirectly activates ddit4/117460024 [DDIT4] and bnip4/zgc:73226.
* bnip4/zgc:73226 inhibits rhebl1/rheb and the complex of bcl2b + bcl2l1/117447420 [BCL2L1].
* The complex of bcl2b + bcl2l1/117447420 [BCL2L1] inhibits becn1.
* ddit4/117460024 [DDIT4] activates the complex of tsc2 + tsc1b.
* prkcdb/prkcda activates mapk9 group (mapk9, mapk10, mapk8a, mapk8b).
* mapk9 group inhibits the complex of bcl2b + bcl2l1/117447420 [BCL2L1] by phosphorylation.
* The complex of rraga + rragca/rragd/117455443 [RRAGC_D] activates the complex of rptor + deptor/si:dkeyp-97e7.9 + mtor + akt1s1 + mlst8.
* mlst8 binds mtor.
* stk11 activates prkaa2/prkaa1 by phosphorylation.
* prkaa2/prkaa1 activates the complex of tsc2 + tsc1b by phosphorylation.
* prkaa2/prkaa1 inhibits rptor by phosphorylation.
* rptor binds mtor.
* 117456044 [CAMKK2] activates prkaa2/prkaa1 by phosphorylation.
* map3k7/117467728 [MAP3K7] activates prkaa2/prkaa1 by phosphorylation.
* prkacba group (prkacba, prkacaa, prkacbb, 117463698 [PKA]) inhibits prkaa2/prkaa1, ulk1a/ulk1b/ulk2, atg13 and gabarapl2 group (gabarapl2, gabarapb, map1lc3a, map1lc3b, map1lc3c, 117443025 [GABARAP], zgc:92606, 117454077 [MAP1LC]) by phosphorylation.
* prkacba group activates akt1s1 by phosphorylation.
* akt1s1 inhibits mtor and rptor.
* itpr1b/117446722 [ITPR1] inhibits becn1.
* tp53inp2b activates vmp1/117458586 [VMP1] and gabarapl2 group.
* supt20h activates atg9b/atg9a.
* sh3glb1a/117468220 [SH3GLB1] activates uvrag and atg9b/atg9a.
* uvrag activates rubcn and becn1.
* rubcn indirectly inhibits pik3c3.
* ern2/ern1 indirectly activates mapk9 group.
* eif2ak3 activates eif2s1b by phosphorylation.
* eif2ak4 activates eif2s1b by phosphorylation.
* dapk2b group (dapk2b, dapk1, dapk3, dapk2a, si:dkey-240h12.4) activates becn1 by phosphorylation.
* badb inhibits the complex of bcl2b + bcl2l1/117447420 [BCL2L1].
* hmgb1b/hmgb1a activates becn1.
* pik3r4 activates pik3c3.
* mtmr4/117443746 [MTMR3_4] inhibits 1-Phosphatidyl-1D-myo-inositol 3-phosphate by dephosphorylation.
* 1-Phosphatidyl-1D-myo-inositol 3-phosphate activates wipi1 group and zfyve1/si:ch211-11n16.2/117468166 [ZFYVE1].
* mtmr14 inhibits 1-Phosphatidyl-1D-myo-inositol 3-phosphate by dephosphorylation.
* atg7 activates atg12 and gabarapl2 group.
* atg12 binds atg5.
* atg10 activates atg12.
* atg16l1/117442082 [ATG16L2] binds the complex of atg5 + atg12.
* rab33ba/117453748 [RAB33B]/zgc:101559 activates atg16l1/117442082 [ATG16L2].
* The complex of atg12 + atg5 + atg16l1/117442082 [ATG16L2] activates atg3.
* The complex of atg12 + atg5 + atg16l1/117442082 [ATG16L2] indirectly activates gabarapl2 group.
* atg3 activates gabarapl2 group.
* prkcq indirectly activates gabarapl2 group.
* atg4b group (atg4b, atg4c, atg4da, 117442742 [ATG4], 117451539 [ATG4]) activates gabarapl2 group.
* 117466861 [CFLAR] inhibits atg3.
* Phosphatidylethanolamine binds gabarapl2 group.
* gabarapl2 group binds sqstm1 group (sqstm1, nbr1b, nbr1a, optn, calcoco2, tax1bp1a, tax1bp1b, wdfy3).
* sqstm1 group binds uba52 group (uba52, rps27a, 117441227 [UBB_C], 117458050 [UBB_C]).
* stx17 binds snap29.
* snap29 binds vamp8/si:ch73-234b20.5.
* ykt6 binds snap29.
* snap29 binds stx7l.
* gabarapl2 group binds epg5, plekhm1, vps11 group (vps11, vps18, vps33a, vps39, vps41), birc6 and gorasp1a/117466044 [GORASP]/117466978 [GORASP].
* epg5 binds rab7a/si:dkey-13a21.4/117446650 [RAB7A].
* gorasp1a/117466044 [GORASP]/117466978 [GORASP] binds lamp2/lamp1a/lamp1b.
* vps11 group binds rab7a/si:dkey-13a21.4/117446650 [RAB7A].
* plekhm1 binds rab7a/si:dkey-13a21.4/117446650 [RAB7A].

Genes
* pik3c3 (117463756): phosphatidylinositol 3-kinase catalytic subunit type 3 isoform X1 [K00914; EC 2.7.1.137]
* pik3ca (117445314): phosphatidylinositol 4,5-bisphosphate 3-kinase catalytic subunit alpha isoform [K00922; EC 2.7.1.153]
* pik3cd (117449291): phosphatidylinositol 4,5-bisphosphate 3-kinase catalytic subunit delta isoform [K00922; EC 2.7.1.153]
* pik3cb (117457177): LOW QUALITY PROTEIN: phosphatidylinositol 4,5-bisphosphate 3-kinase catalytic subunit beta isoform [K00922; EC 2.7.1.153]
* 117462023: phosphatidylinositol 4,5-bisphosphate 3-kinase catalytic subunit alpha isoform [K00922; EC 2.7.1.153]
* 117459599: phosphatidylinositol 3,4,5-trisphosphate 3-phosphatase and dual-specificity protein phosphatase PTEN isoform X1 [K01110; EC 3.1.3.16, 3.1.3.48, 3.1.3.67]
* ctsba (117439472): cathepsin B [K01363; EC 3.4.22.1]
* 117440140: cathepsin B-like [K01363; EC 3.4.22.1]
* ctsla (117452281): LOW QUALITY PROTEIN: cathepsin La [K01365; EC 3.4.22.15]
* 117467534: cathepsin L1-like [K01365; EC 3.4.22.15]
* ctsl.1 (117467535): cathepsin L1-like [K01365; EC 3.4.22.15]
* napsa (117450701): napsin-A [K01379; EC 3.4.23.5]
* ctsd (117463560): cathepsin D [K01379; EC 3.4.23.5]
* badb (117463516): BCL2 associated agonist of cell death b isoform X1 [K02158]
* bcl2b (117462238): apoptosis regulator Bcl-2 [K02161]
* pik3r3b (117445092): phosphoinositide-3-kinase, regulatory subunit 3b (gamma) isoform X1 [K02649]
* 117445659: phosphatidylinositol 3-kinase regulatory subunit gamma-like isoform X1 [K02649]
* pik3r1 (117455737): phosphatidylinositol 3-kinase regulatory subunit alpha isoform X1 [K02649]
* pik3r2 (117462047): phosphatidylinositol 3-kinase regulatory subunit beta [K02649]
* 117462274: phosphatidylinositol 3-kinase regulatory subunit gamma-like isoform X1 [K02649]
* hrasb (117448041): HRas proto-oncogene, GTPase b [K02833]
* uba52 (117445076): ubiquitin-large subunit ribosomal protein L40e [K02927]
* rps27a (117459819): ubiquitin-ribosomal protein eS31 fusion protein [K02977]
* traf6 (117463949): TNF receptor-associated factor 6 [K03175; EC 2.3.2.27]
* eif2s1b (117440376): eukaryotic translation initiation factor 2 subunit 1b [K03237]
* prkacba (117445113): protein kinase, cAMP-dependent, catalytic, beta a isoform X1 [K04345; EC 2.7.11.11]
* prkacaa (117450679): protein kinase, cAMP-dependent, catalytic, alpha, genome duplicate a isoform X1 [K04345; EC 2.7.11.11]
* prkacbb (117462185): protein kinase, cAMP-dependent, catalytic, beta b isoform X1 [K04345; EC 2.7.11.11]
* 117463698: cAMP-dependent protein kinase catalytic subunit alpha [K04345; EC 2.7.11.11]
* raf1a (117449273): raf-1 proto-oncogene, serine/threonine kinase a isoform X1 [K04366; EC 2.7.11.1]
* map2k1 (117447861): dual specificity mitogen-activated protein kinase kinase 1 [K04368; EC 2.7.12.2]
* map2k2a (117445380): dual specificity mitogen-activated protein kinase kinase 2a [K04369; EC 2.7.12.2]
* map2k2b (117462440): dual specificity mitogen-activated protein kinase kinase 2b [K04369; EC 2.7.12.2]
* mapk3 (117451293): mitogen-activated protein kinase 3 [K04371; EC 2.7.11.24]
* mapk1 (117451854): mitogen-activated protein kinase 1 [K04371; EC 2.7.11.24]
* 117452313: serine/threonine-protein phosphatase 2A catalytic subunit beta isoform [K04382; EC 3.1.3.16]
* 117454053: serine/threonine-protein phosphatase 2A catalytic subunit alpha isoform-like [K04382; EC 3.1.3.16]
* ppp2cab (117458714): serine/threonine-protein phosphatase 2A catalytic subunit alpha isoform [K04382; EC 3.1.3.16]
* map3k7 (117439745): mitogen-activated protein kinase kinase kinase 7 isoform X1 [K04427; EC 2.7.11.25]
* 117467728: mitogen-activated protein kinase kinase kinase 7-like [K04427; EC 2.7.11.25]
* mapk9 (117453597): mitogen-activated protein kinase 9 [K04440; EC 2.7.11.24]
* mapk10 (117455943): mitogen-activated protein kinase 10 isoform X1 [K04440; EC 2.7.11.24]
* mapk8a (117459620): mitogen-activated protein kinase 8 isoform X1 [K04440; EC 2.7.11.24]
* mapk8b (117464330): LOW QUALITY PROTEIN: mitogen-activated protein kinase 8 [K04440; EC 2.7.11.24]
* akt3b (117450800): RAC-gamma serine/threonine-protein kinase [K04456; EC 2.7.11.1]
* akt2 (117456863): RAC-beta serine/threonine-protein kinase [K04456; EC 2.7.11.1]
* 117458421: RAC-beta serine/threonine-protein kinase-like [K04456; EC 2.7.11.1]
* akt3a (117459577): RAC-gamma serine/threonine-protein kinase isoform X1 [K04456; EC 2.7.11.1]
* akt1 (117467542): RAC-alpha serine/threonine-protein kinase isoform X1 [K04456; EC 2.7.11.1]
* 117443454: insulin [K04526]
* insb (117454283): insulin [K04526]
* 117447420: bcl-2-like protein 1 [K04570]
* bcl2l1 (117449218): bcl-2-like protein 1 [K04570]
* 117442473: ribosomal protein S6 kinase beta-2-like isoform X1 [K04688; EC 2.7.11.1]
* rps6kb1b (117456879): ribosomal protein S6 kinase beta-1 [K04688; EC 2.7.11.1]
* rps6kb1a (117458141): ribosomal protein S6 kinase beta-1 isoform X1 [K04688; EC 2.7.11.1]
* 117466861: CASP8 and FADD-like apoptosis regulator [K04724]
* itpr1b (117446472): inositol 1,4,5-trisphosphate receptor type 1 [K04958]
* 117446722: inositol 1,4,5-trisphosphate receptor type 1 isoform X1 [K04958]
* igf1ra (117448090): LOW QUALITY PROTEIN: insulin-like growth factor 1a receptor [K05087; EC 2.7.10.1]
* prkcdb (117446645): protein kinase C, delta b isoform X1 [K06068; EC 2.7.11.13]
* prkcda (117447434): protein kinase C, delta a [K06068; EC 2.7.11.13]
* pdpk1b (117464693): 3-phosphoinositide-dependent protein kinase 1 [K06276; EC 2.7.11.1]
* lamp2 (117454034): lysosome-associated membrane glycoprotein 2 isoform X1 [K06528]
* lamp1a (117466426): lysosome-associated membrane glycoprotein 1a [K06528]
* lamp1b (117466669): lysosome-associated membrane glycoprotein 1b [K06528]
* irs2b (117466789): insulin receptor substrate 2 [K07187]
* prkaa2 (117445275): LOW QUALITY PROTEIN: 5'-AMP-activated protein kinase catalytic subunit alpha-2 [K07198; EC 2.7.11.31]
* prkaa1 (117455910): 5'-AMP-activated protein kinase catalytic subunit alpha-1 [K07198; EC 2.7.11.31]
* mtor (117448914): LOW QUALITY PROTEIN: serine/threonine-protein kinase mTOR [K07203; EC 2.7.11.1]
* rptor (117460356): regulatory-associated protein of mTOR isoform X2 [K07204]
* tsc1b (117455927): tuberous sclerosis 1 [K07206]
* tsc2 (117460959): tuberous sclerosis 2 [K07207]
* rhebl1 (117446783): Ras homolog enriched in brain [K07208]
* rheb (117461991): Ras homolog enriched in brain [K07208]
* stk11 (117462025): serine/threonine-protein kinase STK11 [K07298; EC 2.7.11.1]
* 117456044: calcium/calmodulin-dependent protein kinase kinase 2 [K07359; EC 2.7.11.17]
* kras (117448736): GTPase KRas isoform X1 [K07827]
* zgc:55558 (117450798): GTPase HRas [K07827]
* rras (117441609): ras-related protein R-Ras [K07830]
* rras2 (117467377): ras-related protein R-Ras2 [K07830]
* mrasa (117466462): Ras-related protein M-Ras [K07831]
* 117443209: ras-related protein ORAB-1-like [K07874]
* 117450644: ras-related protein ORAB-1-like [K07874]
* 117450651: ras-related protein ORAB-1-like [K07874]
* 117457426: ras-related protein Rab-1B-like [K07874]
* 117459660: ras-related protein ORAB-1-like [K07874]
* rab1ba (117463493): zRAB1B, member RAS oncogene family a [K07874]
* si:dkey-13a21.4 (117446095): ras-related protein Rab-7a [K07897; EC 3.6.5.2]
* 117446650: ras-related protein rab7-like [K07897; EC 3.6.5.2]
* rab7a (117446760): ras-related protein Rab-7a [K07897; EC 3.6.5.2]
* 117445384: ras-related protein Rab-8A [K07901]
* 117462036: ras-related protein Rab-8A-like [K07901]
* 117453748: ras-related protein Rab-33B-like [K07920]
* rab33ba (117454225): RAB33B, member RAS oncogene family a [K07920]
* zgc:101559 (117466780): ras-related protein Rab-33B isoform X1 [K07920]
* rab42a (117455271): LOW QUALITY PROTEIN: ras-related protein Rab-42a [K07925]
* 117457991: ras-related protein Rab-39B-like [K07925]
* 117463514: ras-related protein Rab-39B [K07925]
* mlst8 (117464743): target of rapamycin complex subunit lst8 [K08266]
* hif1al (117457506): LOW QUALITY PROTEIN: hypoxia inducible factor 1 subunit alpha, like [K08268]
* epas1a (117464457): endothelial PAS domain-containing protein 1 isoform X1 [K08268]
* hif1aa (117467718): hypoxia inducible factor 1 subunit alpha a [K08268]
* ulk2 (117457557): serine/threonine-protein kinase ULK2 [K08269; EC 2.7.11.1]
* 117460024: DNA-damage-inducible transcript 4 [K08270]
* ddit4 (117464798): DNA-damage-inducible transcript 4 [K08270]
* atg13 (117460258): autophagy-related protein 13 isoform X1 [K08331]
* pik3r4 (117441989): phosphoinositide 3-kinase regulatory subunit 4 [K08333; EC 2.7.11.1]
* becn1 (117464559): beclin-1 [K08334]
* atg12 (117461492): ubiquitin-like protein ATG12 [K08336]
* atg7 (117446778): ubiquitin-like modifier-activating enzyme ATG7 isoform X1 [K08337]
* atg5 (117461039): autophagy protein 5 [K08339]
* 117443025: gamma-aminobutyric acid receptor-associated protein-like 2 [K08341]
* gabarapl2 (117449255): gamma-aminobutyric acid receptor-associated protein-like 2 [K08341]
* zgc:92606 (117460451): gamma-aminobutyric acid receptor-associated protein-like 1 [K08341]
* gabarapb (117463813): gamma-aminobutyric acid receptor-associated protein [K08341]
* atg4b (117442737): cysteine protease ATG4B isoform X1 [K08342; EC 3.4.22.-]
* 117442742: cysteine protease ATG4B-like [K08342; EC 3.4.22.-]
* atg4c (117445601): cysteine protease ATG4C [K08342; EC 3.4.22.-]
* atg4da (117446246): cysteine protease ATG4D isoform X1 [K08342; EC 3.4.22.-]
* 117451539: cysteine protease ATG4D-like [K08342; EC 3.4.22.-]
* atg3 (117457823): ubiquitin-like-conjugating enzyme ATG3 [K08343]
* stx7l (117440022): syntaxin-7 [K08488]
* stx17 (117460282): LOW QUALITY PROTEIN: syntaxin-17 [K08491]
* snap29 (117452555): synaptosomal-associated protein 29 [K08509]
* vamp8 (117452517): vesicle-associated membrane protein 8 [K08512]
* si:ch73-234b20.5 (117455967): vesicle-associated membrane protein 8 isoform X1 [K08512]
* ykt6 (117452724): synaptobrevin homolog YKT6 [K08516]
* 117441227: polyubiquitin-C [K08770]
* 117458050: polyubiquitin-C-like [K08770]
* dapk2b (117448083): death-associated protein kinase 2 isoform X1 [K08803; EC 2.7.11.1]
* dapk1 (117452024): death-associated protein kinase 1 [K08803; EC 2.7.11.1]
* si:dkey-240h12.4 (117454727): death-associated protein kinase 2 [K08803; EC 2.7.11.1]
* dapk3 (117462498): death-associated protein kinase 3 [K08803; EC 2.7.11.1]
* dapk2a (117463090): death-associated protein kinase 2a [K08803; EC 2.7.11.1]
* ern2 (117447907): serine/threonine-protein kinase/endoribonuclease IRE1 [K08852; EC 2.7.11.1, 3.1.26.-]
* ern1 (117451036): serine/threonine-protein kinase/endoribonuclease IRE1-like [K08852; EC 2.7.11.1, 3.1.26.-]
* eif2ak3 (117467518): eukaryotic translation initiation factor 2-alpha kinase 3 [K08860; EC 2.7.11.1]
* map1lc3a (117441514): microtubule-associated proteins 1A/1B light chain 3A [K10435]
* map1lc3b (117448017): microtubule-associated proteins 1A/1B light chain 3B [K10435]
* map1lc3c (117451705): LOW QUALITY PROTEIN: microtubule-associated proteins 1A/1B light chain 3C [K10435]
* 117454077: microtubule-associated proteins 1A/1B light chain 3C-like [K10435]
* birc6 (117459593): baculoviral IAP repeat-containing protein 6 (apollon) [K10586; EC 2.3.2.23]
* hmgb1b (117457252): high mobility group protein B1b [K10802]
* hmgb1a (117458770): high mobility group protein B1a [K10802]
* sh3glb1a (117465695): endophilin-B1a [K11248]
* 117468220: endophilin-B1-like isoform X1 [K11248]
* tank (117466971): TRAF family member-associated NF-kappa-B activator isoform X1 [K12650]
* sqstm1 (117444735): sequestosome-1 [K14381]
* zgc:73226 (117442801): BCL2/adenovirus E1B 19 kDa protein-interacting protein 3 [K15464]
* bnip4 (117459510): BCL2 interacting protein 4 [K15464]
* akt1s1 (117451212): uncharacterized protein akt1s1 [K16184]
* rraga (117458317): Ras-related GTP-binding protein A/B [K16185]
* 117455443: Ras-related GTP-binding protein C/D [K16186]
* rragca (117461284): Ras-related GTP-binding protein C/D [K16186]
* rragd (117467276): Ras-related GTP-binding protein C/D [K16186]
* eif2ak4 (117467695): LOW QUALITY PROTEIN: eIF-2-alpha kinase GCN2 [K16196; EC 2.7.11.1]
* rb1cc1 (117461866): RB1-inducible coiled-coil protein 1 isoform X1 [K17589]
* zfyve1 (117439449): zinc finger FYVE domain-containing protein 1 [K17603]
* si:ch211-11n16.2 (117457359): zinc finger FYVE domain-containing protein 1 [K17603]
* 117468166: zinc finger FYVE domain-containing protein 1-like [K17603]
* igbp1 (117454097): LOW QUALITY PROTEIN: immunoglobulin-binding protein 1 [K17606]
* atg10 (117462127): ubiquitin-like-conjugating enzyme ATG10 [K17888]
* atg16l1 (117441224): autophagy-related protein 16-1 [K17890]
* atg2a (117453494): autophagy-related protein 2 homolog A [K17906]
* 117467378: autophagy-related protein 2 homolog B-like isoform X1 [K17906]
* atg9b (117461878): autophagy-related protein 9B [K17907]
* atg9a (117467635): autophagy-related protein 9A [K17907]
* wipi1 (117450978): WD repeat domain phosphoinositide-interacting protein 1 isoform X1 [K17908]
* wipi2 (117451295): WD repeat domain phosphoinositide-interacting protein 2 isoform X1 [K17908]
* 117464773: WD repeat domain phosphoinositide-interacting protein 1-like isoform X1 [K17908]
* 117441308: LOW QUALITY PROTEIN: activating molecule in BECN1-regulated autophagy protein 1-like [K17985]
* nbr1b (117451769): next to BRCA1 gene 1 protein isoform X1 [K17987]
* nbr1a (117465115): NBR1 autophagy cargo receptor a isoform X1 [K17987]
* prkcq (117439232): protein kinase C theta type isoform X1 [K18052; EC 2.7.11.13]
* 117443746: myotubularin-related protein 3/4 [K18082; EC 3.1.3.48, 3.1.3.64, 3.1.3.95]
* mtmr4 (117458200): myotubularin-related protein 3/4 [K18082; EC 3.1.3.48, 3.1.3.64, 3.1.3.95]
* mtmr14 (117446141): myotubularin-related protein 14 [K18086; EC 3.1.3.64, 3.1.3.95]
* rubcn (117445536): run domain Beclin-1-interacting and cysteine-rich domain-containing protein isoform X1 [K19330]
* atg101 (117458218): autophagy-related protein 101 [K19730]
* optn (117439104): optineurin [K19946]
* vps11 (117458415): vacuolar protein sorting-associated protein 11 homolog [K20179]
* vps18 (117439904): vacuolar protein sorting-associated protein 18 homolog [K20181]
* vps33a (117452993): vacuolar protein sorting-associated protein 33A [K20182]
* vps39 (117467596): vam6/Vps39-like protein isoform X1 [K20183]
* vps41 (117465821): vacuolar protein sorting-associated protein 41 homolog [K20184]
* si:dkeyp-97e7.9 (117446244): DEP domain-containing mTOR-interacting protein [K20402]
* deptor (117460391): DEP domain-containing mTOR-interacting protein [K20402]
* 117442082: autophagy-related protein 16-2-like [K20868]
* supt20h (117458511): transcription factor SPT20 homolog isoform X1 [K21245]
* 117465101: LOW QUALITY PROTEIN: nuclear receptor-binding factor 2-like [K21246]
* tp53inp2b (117449374): tumor protein p53-inducible nuclear protein 2 [K21247]
* vmp1 (117457509): vacuole membrane protein 1 [K21248]
* 117458586: vacuole membrane protein 1 [K21248]
* uvrag (117458932): UV radiation resistance-associated gene protein [K21249]
* tax1bp1a (117455511): tax1-binding protein 1 homolog A isoform X1 [K21347]
* tax1bp1b (117460581): tax1-binding protein 1 homolog B isoform X1 [K21347]
* calcoco2 (117464636): calcium-binding and coiled-coil domain-containing protein 2 isoform X1 [K21348]
* ulk1a (117452820): serine/threonine-protein kinase ULK1a isoform X1 [K21357; EC 2.7.11.1]
* ulk1b (117456031): serine/threonine-protein kinase ULK1 [K21357; EC 2.7.11.1]
* wdfy3 (117453087): WD repeat and FYVE domain-containing protein 3 [K22262]
* wdr45b (117439226): WD repeat domain phosphoinositide-interacting protein 3 [K22991]
* wdr45 (117442226): WD repeat domain phosphoinositide-interacting protein 4 [K22991]
* plekhm1 (117464921): pleckstrin homology domain-containing family M member 1 [K23282]
* c9orf72 (117467763): guanine nucleotide exchange C9orf72 homolog isoform X1 [K23609]
* wdr41 (117456538): WD repeat-containing protein 41 [K23610]
* smcr8b (117447667): guanine nucleotide exchange protein smcr8b [K23611]
* smcr8a (117451554): guanine nucleotide exchange protein smcr8a [K23611]
* epg5 (117452851): ectopic P granules protein 5 homolog [K23883]
* gorasp1a (117462225): Golgi reassembly-stacking protein [K26797]
* 117466044: Golgi reassembly-stacking protein [K26797]
* 117466978: Golgi reassembly-stacking protein [K26797]
